LPS core biosynthesis in Micromonospora rhizosphaerae

Class: Bacterial outer membrane biogenesis. Proteins placed by automatic annotation (unreviewed entries).

Member: D-glycero-beta-D-manno-heptose 1-phosphate adenylyltransferase (EC 2.7.7.70). Genes: GA0070624_1325 (A0A1C6RKD5)
  D-glycero-beta-D-manno-heptose 1-phosphate + ATP + H(+) = ADP-D-glycero-beta-D-manno-heptose + diphosphate [RHEA:27465]
